A KEGG organism pathway
Organism: Legionella fallonii (Prokaryotes > Bacteria > other Gammaproteobacteria > Legionella)
Derived from the reference map by orthology, which does not show that the pathway is active here.

[Reaction sequence 1]
1. Phosphatidylethanolamine => Phosphatidyl-N-methylethanolamine. S-Adenosyl-L-methionine + Phosphatidylethanolamine <=> S-Adenosyl-L-homocysteine + Phosphatidyl-N-methylethanolamine (R02056, EC 2.1.1.17). Catalysed by phosphatidylethanolamine/phosphatidyl-N-methylethanolamine N-methyltransferase: LFA_0551.
2. Phosphatidyl-N-methylethanolamine => Phosphatidyl-N-dimethylethanolamine. S-Adenosyl-L-methionine + Phosphatidyl-N-methylethanolamine <=> S-Adenosyl-L-homocysteine + Phosphatidyl-N-dimethylethanolamine (R03424, EC 2.1.1.71). Catalysed by phosphatidylethanolamine/phosphatidyl-N-methylethanolamine N-methyltransferase: LFA_0551.
3. Phosphatidyl-N-dimethylethanolamine => Phosphatidylcholine. S-Adenosyl-L-methionine + Phosphatidyl-N-dimethylethanolamine <=> S-Adenosyl-L-homocysteine + Phosphatidylcholine (R01320, EC 2.1.1.71). Catalysed by phosphatidylethanolamine/phosphatidyl-N-methylethanolamine N-methyltransferase: LFA_0551.

[Reaction sequence 2]
1. Phosphatidate => CDP-diacylglycerol. CTP + Phosphatidate <=> Diphosphate + CDP-diacylglycerol (R01799, EC 2.7.7.41). Catalysed by phosphatidate cytidylyltransferase: LFA_2626.
2. CDP-diacylglycerol => Phosphatidylserine. CDP-diacylglycerol + L-Serine <=> CMP + Phosphatidylserine (R01800, EC 2.7.8.8). Catalysed by CDP-diacylglycerol---serine O-phosphatidyltransferase: LFA_2648.
3. Phosphatidylserine => Phosphatidylethanolamine. Phosphatidylserine <=> Phosphatidylethanolamine + CO2 (R02055, EC 4.1.1.65). Catalysed by phosphatidylserine decarboxylase: psd (LFA_3746).

[Further reactions]
- 1,2-Diacyl-sn-glycerol => Phosphatidate. ATP + 1,2-Diacyl-sn-glycerol <=> ADP + Phosphatidate (R02240, EC 2.7.1.107). Catalysed by diacylglycerol kinase (ATP): dgkA (LFA_3542).
- sn-Glycero-3-phosphocholine => sn-Glycerol 3-phosphate + Choline. sn-Glycero-3-phosphocholine + H2O <=> Choline + sn-Glycerol 3-phosphate (R01030, EC 3.1.4.46). Catalysed by glycerophosphoryl diester phosphodiesterase: ugpQ (LFA_2847), LFA_3744.
- sn-Glycerol 3-phosphate <=> Glycerone phosphate. sn-Glycerol 3-phosphate + NAD+ <=> Glycerone phosphate + NADH + H+ (R00842, EC 1.1.1.94). Catalysed by glycerol-3-phosphate dehydrogenase (NAD(P)+): gpsA (LFA_2315).
- 1-Acyl-sn-glycerol 3-phosphate => Phosphatidate. Phosphatidate + CoA <=> 1-Acyl-sn-glycerol 3-phosphate + Acyl-CoA (R02241, EC 2.3.1.51). Catalysed by 1-acyl-sn-glycerol-3-phosphate acyltransferase: LFA_0450.
- sn-Glycerol 3-phosphate <=> Glycerone phosphate. sn-Glycerol 3-phosphate + NADP+ <=> Glycerone phosphate + NADPH + H+ (R00844, EC 1.1.1.94). Catalysed by glycerol-3-phosphate dehydrogenase (NAD(P)+): gpsA.
- sn-Glycerol 3-phosphate <=> Glycerone phosphate. sn-Glycerol 3-phosphate + FAD <=> Glycerone phosphate + FADH2 (R00848, EC 1.1.5.3). Catalysed by glycerol-3-phosphate dehydrogenase: glpD (LFA_1358).
- sn-Glycerol 3-phosphate => 1-Acyl-sn-glycerol 3-phosphate. Acyl phosphate + sn-Glycerol 3-phosphate <=> 1-Acyl-sn-glycerol 3-phosphate + Orthophosphate (R12241, EC 2.3.1.275). Catalysed by acyl phosphate:glycerol-3-phosphate acyltransferase: plsY (LFA_3255).
- sn-Glycero-3-phosphoethanolamine => Ethanolamine + sn-Glycerol 3-phosphate. sn-Glycero-3-phosphoethanolamine + H2O <=> Ethanolamine + sn-Glycerol 3-phosphate (R01470, EC 3.1.4.46). Catalysed by glycerophosphoryl diester phosphodiesterase: ugpQ, LFA_3744.
- 2-Acyl-sn-glycero-3-phosphoethanolamine => Phosphatidylethanolamine. Acyl-[acyl-carrier protein] + 2-Acyl-sn-glycero-3-phosphoethanolamine <=> Acyl-carrier protein + Phosphatidylethanolamine (R04864, EC 2.3.1.40). Catalysed by acyl-[acyl-carrier-protein]-phospholipid O-acyltransferase / long-chain-fatty-acid--[acyl-carrier-protein] ligase: LFA_3382.
- CDP-diacylglycerol => Phosphatidylglycerophosphate. CDP-diacylglycerol + sn-Glycerol 3-phosphate <=> CMP + Phosphatidylglycerophosphate (R01801, EC 2.7.8.5). Catalysed by CDP-diacylglycerol---glycerol-3-phosphate 3-phosphatidyltransferase: pgsA (LFA_2870).
- Phosphatidylglycerophosphate => Phosphatidylglycerol. Phosphatidylglycerophosphate + H2O <=> Phosphatidylglycerol + Orthophosphate (R02029, EC 3.1.3.27). Catalysed by phosphatidylglycerophosphatase A: pgpA (LFA_2106).
- CDP-diacylglycerol + Phosphatidylglycerol => Cardiolipin. Phosphatidylglycerol + CDP-diacylglycerol <=> Cardiolipin + CMP (R02030, EC 2.7.8.41). Catalysed by cardiolipin synthase (CMP-forming): LFA_3508.
- CDP-diacylglycerol => Phosphatidylcholine. CDP-diacylglycerol + Choline <=> CMP + Phosphatidylcholine (R05794, EC 2.7.8.24). Catalysed by phosphatidylcholine synthase: pcsA (LFA_1639).

The pathway described above: Glycerophospholipid metabolism - Legionella fallonii
KEGG pathway lfa00564
Class: Metabolism > Lipid metabolism

[Modules complete in this genome]
- Phosphatidylcholine (PC) biosynthesis, PE => PC (M00091)
- Phosphatidylethanolamine (PE) biosynthesis, PA => PS => PE (M00093)
